Organism: Buttiauxella noackiae ATCC 51607. Proteins placed by automatic annotation (unreviewed entries).

Member: 3-deoxy-manno-octulosonate-8-phosphatase (EC 3.1.3.45). Genes: M979_3036 (A0A1B7HKK3)
  3-deoxy-alpha-D-manno-2-octulosonate-8-phosphate + H2O = 3-deoxy-alpha-D-manno-oct-2-ulosonate + phosphate [RHEA:11500]
Member: 3-deoxy-8-phosphooctulonate synthase (EC 2.5.1.55). Genes: kdsA (M979_1025, A0A1B7HWK3)
  D-arabinose 5-phosphate + phosphoenolpyruvate + H2O = 3-deoxy-alpha-D-manno-2-octulosonate-8-phosphate + phosphate [RHEA:14053]
Member: UDP-glucuronic acid oxidase (UDP-4-keto-hexauronic acid decarboxylating) (EC 1.1.1.305); UDP-4-amino-4-deoxy-L-arabinose formyltransferase (EC 2.1.2.13). Genes: arnA (M979_1534, A0A1B7HSS8)
  UDP-alpha-D-glucuronate + NAD(+) = UDP-beta-L-threo-pentopyranos-4-ulose + CO2 + NADH [RHEA:24702]
  UDP-4-amino-4-deoxy-beta-L-arabinose + (6R)-10-formyltetrahydrofolate = UDP-4-deoxy-4-formamido-beta-L-arabinose + (6S)-5,6,7,8-tetrahydrofolate + H(+) [RHEA:24706]
Member: UDP-4-amino-4-deoxy-L-arabinose aminotransferase (EC 2.6.1.87). Genes: arnB (M979_1536, A0A1B7HT03)
  UDP-4-amino-4-deoxy-beta-L-arabinose + 2-oxoglutarate = UDP-beta-L-threo-pentopyranos-4-ulose + L-glutamate [RHEA:24710]
Member: undecaprenyl-phosphate 4-deoxy-4-formamido-L-arabinose transferase (EC 2.4.2.53). Genes: arnC (M979_1535, A0A1B7HSS9)
  UDP-4-deoxy-4-formamido-beta-L-arabinose + di-trans,octa-cis-undecaprenyl phosphate = 4-deoxy-4-formamido-alpha-L-arabinopyranosyl di-trans,octa-cis-undecaprenyl phosphate + UDP [RHEA:27722]
Member: 4-deoxy-4-formamido-L-arabinose-phosphoundecaprenol deformylase (EC 3.5.1.n3). Genes: arnD (M979_1533, A0A1B7HSU3)
  4-deoxy-4-formamido-alpha-L-arabinopyranosyl di-trans,octa-cis-undecaprenyl phosphate + H2O = 4-amino-4-deoxy-alpha-L-arabinopyranosyl di-trans,octa-cis-undecaprenyl phosphate + formate [RHEA:27734]
Member: Kdo2-lipid IVA acyltransferase (EC 2.3.1.241). Genes: lpxL (M979_0754, A0A1B7HY18)
  an alpha-Kdo-(2->4)-alpha-Kdo-(2->6)-lipid IVA + a fatty acyl-[ACP] = an alpha-Kdo-(2->4)-alpha-Kdo-(2->6)-(acyl)-lipid IVA + holo-[ACP] [RHEA:69396]
Member: acyl-Kdo2-lipid IVA acyltransferase (EC 2.3.1.243). Genes: lpxM (M979_1704, A0A1B7HT96)
  an alpha-Kdo-(2->4)-alpha-Kdo-(2->6)-(acyl)-lipid IVA + a fatty acyl-[ACP] = an alpha-Kdo-(2->4)-alpha-Kdo-(2->6)-lipid A + holo-[ACP] [RHEA:69400]
Member: Kdo2-lipid IVA palmitoleoyltransferase (EC 2.3.1.242). Genes: lpxP (M979_0047, A0A1B7I1E9)
  an alpha-Kdo-(2->4)-alpha-Kdo-(2->6)-lipid IVA + a fatty acyl-[ACP] = an acyl-alpha-Kdo-(2->4)-alpha-Kdo-(2->6)-lipid IVA + holo-[ACP] [RHEA:74287]
Member: Kdo2-lipid A phosphotransferase (EC 2.7.4.29). Genes: lpxT (M979_2125, A0A1B7HPS2)
  an alpha-Kdo-(2->4)-alpha-Kdo-(2->6)-lipid A + di-trans,octa-cis-undecaprenyl diphosphate = an alpha-D-Kdo-(2->4)-alpha-D-Kdo-(2->6)-lipid A 1-diphosphate + di-trans,octa-cis-undecaprenyl phosphate [RHEA:74291]
Other members. Genes: arnE (M979_1531, A0A1B7HSR1), arnF (M979_1530, A0A1B7HSU0)

Pathway: lipopolysaccharide biosynthesis (bacterial outer membrane biogenesis) in Buttiauxella noackiae ATCC 51607.
